lipoprotein posttranslational modification

Organism: Rhodobacter sphaeroides 2.4.1
Source: GCF_000012905Cyc 28.1 (computationally predicted pathway/genome database)

Steps:
1. a [prolipoprotein]-L-cysteine + a phosphatidylglycerol => a [prolipoprotein]-S-1,2-diacyl-sn-glyceryl-L-cysteine + sn-glycerol 1-phosphate + H+ (EC 2.5.1.145; RXN0-20)
   enzyme: Prolipoprotein diacylglyceryl transferase, encoded by lgt (RSP_1580)
2. a [prolipoprotein]-S-1,2-diacyl-sn-glyceryl-L-cysteine + H2O => an (S-diacyl-sn-glyceryl)-L-cysteinyl-[apolipoprotein] + a lipoprotein signal peptide (EC 3.4.23.36; RXN-17362)
   enzyme: signal peptidase II, encoded by LspA (RSP_1099)
3. a lipoprotein signal peptide + n H2O => n+1 peptide (EC 3.4.21; RXN0-3201)
   no enzyme is linked to this step in the database
4. an (S-diacyl-sn-glyceryl)-L-cysteinyl-[apolipoprotein] + a phosphoglyceride => an N-acyl-(S-diacyl-sn-glyceryl)-L-cysteinyl-[lipoprotein] + a 1-lysophospholipid + H+ (EC 2.3.1.269; RXN-17363)
   enzyme: Apolipoprotein N-acyltransferase, encoded by lnt (RSP_3596)
   follows step 2

Genes (3): lgt, LspA, lnt

Identifier: PWY-7884
Synonyms: lipoprotein lipoylation
Pathway class: Protein Modification
Evidence: computational
